AGORA2 Collinsella aerofaciens ERR2230127: Glutathione metabolism
Organism: Collinsella aerofaciens ERR2230127
4 reactions and 5 genes.

- L-cysteinylglycine + H2O → L-cysteine + Glycine in the cytosol. Alanyl Aminopeptidase (Cys-Gly) (EC 3.4.11.1, 3.4.11.2, 3.4.11.23, 3.4.13.-, 3.4.13.18), encoded by (ERR2230127.contigs.RAST.CDS.1361 or ERR2230127.contigs.RAST.CDS.1254) or (ERR2230127.contigs.RAST.CDS.1616 or ERR2230127.contigs.RAST.CDS.603) or ERR2230127.contigs.RAST.CDS.1484.
- ATP + L-cysteine + L-glutamate → ADP + gamma-L-Glutamyl-L-cysteine + H+ + phosphate in the cytosol. Gamma-Glutamylcysteine Synthetase (EC 6.3.2.2), no gene assigned.
- ATP + gamma-L-Glutamyl-L-cysteine + Glycine → ADP + Reduced glutathione + H+ + phosphate in the cytosol. Glutathione Synthetase (EC 6.3.2.3), no gene assigned.
- L-cysteinylglycine + L-glutamate → Reduced glutathione + H2O in the cytosol. Gamma-glutamyltransferase (EC 2.3.2.2), no gene assigned.